Calvin cycle in Rosa chinensis

Class: Carbohydrate biosynthesis. Proteins placed by automatic annotation (unreviewed entries).

Member: phosphoribulokinase (EC 2.7.1.19). Genes: RchiOBHm_Chr7g0212791 (A0A2P6PAT8)
  D-ribulose 5-phosphate + ATP = D-ribulose 1,5-bisphosphate + ADP + H(+) [RHEA:19365]
